Biotin metabolism in Flavobacterium frigidarium
Subsystem of Flavobacterium_frigidarium_A3_bc50_testmultiplegenomes (TheMEMOLab/SalmonMicrobialGenomeAtlas_SMGA), a genome-scale metabolic model of Flavobacterium frigidarium. It holds 5 reactions and 4 genes.
The model file names no subsystems; reactions are grouped by the subsystem or pathway that their identifiers have in BiGG, VMH, KEGG or MetaCyc, so a group may be only a fragment of its pathway.

1. biotin CoA ligase AMP forming (R_rxn00792), EC 6.2.1.11, 6.3.4.10, 6.3.4.11
   ATP + Biotin -> Diphosphate + Biotinyl 5 AMP  (cytosol)
   Genes: Flavobacterium_frigidarium_A3_bc50__testmultiplegenomes.RAST.CDS.2410

2. Biotinyl 5 AMP apo carboxylase ligase AMP forming (R_rxn06864), EC 6.3.4.10, 6.3.4.11, 6.3.4.15
   Biotinyl 5 AMP + Apocarboxylase (Lys residue) <-> H+ + AMP + Holocarboxylase (biotin covalent bound to Lys residue of apoC)  (cytosol)
   Genes: Flavobacterium_frigidarium_A3_bc50__testmultiplegenomes.RAST.CDS.2410

3. 6 Carboxyhexanoyl CoA L alanine C carboxyhexanoyltransferase decarboxylating (R_rxn02297), EC 2.3.1.47
   H+ + L-Alanine + Pimeloyl-CoA -> CO2 + CoA + 8-Amino-7-oxononanoate  (cytosol)
   Genes: Flavobacterium_frigidarium_A3_bc50__testmultiplegenomes.RAST.CDS.313

4. S Adenosyl L methionine 8 amino 7 oxononanoate aminotransferase (R_rxn02312), EC 2.6.1.62
   S-Adenosyl-L-methionine + 8-Amino-7-oxononanoate <-> S-Adenosyl-4-methylthio-2-oxobutanoate + 7,8-Diaminononanoate  (cytosol)
   Genes: Flavobacterium_frigidarium_A3_bc50__testmultiplegenomes.RAST.CDS.315

5. 7 8 Diaminononanoate carbon dioxide cyclo ligase (R_rxn02277), EC 6.3.3.3
   ATP + CO2 + 7,8-Diaminononanoate -> 3 H+ + ADP + Phosphate + Dethiobiotin  (cytosol)
   Genes: Flavobacterium_frigidarium_A3_bc50__testmultiplegenomes.RAST.CDS.314